RNA polymerase in Candidatus Coatesbacteria bacterium

Genome GCA_020348885.1 (Other_Bacteria); 6 of 16 orthologous groups present.

- RpoA, DNA-directed RNA polymerase, alpha subunit/40 kD subunit (COG0202): JSW52_04820 (UCE28075.1, 324 aa)
- RpoB, DNA-directed RNA polymerase, beta subunit/140 kD subunit (COG0085): JSW52_04650 (UCE28045.1, 1260 aa)
- RpoC, DNA-directed RNA polymerase, beta' subunit/160 kD subunit (COG0086): JSW52_04655 (UCE28046.1, 1389 aa)
- RpoD, DNA-directed RNA polymerase, sigma subunit (sigma70/sigma32) (COG0568): JSW52_05330 (UCE28169.1, 353 aa), JSW52_08565 (UCE26400.1, 594 aa)
- RpoE, DNA-directed RNA polymerase specialized sigma subunit, sigma24 family (COG1595): JSW52_00215 (UCE27215.1, 190 aa), JSW52_02820 (UCE27703.1, 192 aa), JSW52_04265 (UCE27976.1, 182 aa), JSW52_04290 (UCE27981.1, 202 aa), JSW52_04540 (UCE28027.1, 200 aa)
- RpoN, DNA-directed RNA polymerase specialized sigma subunit, sigma54 homolog (COG1508): JSW52_09840 (UCE26635.1, 458 aa)
Not found in this genome: RpoE (COG3343), RpoEps (COG5503), RpoF (COG1460), RpoZ (COG1758), FliA (COG1191), RPB5 (COG2012), RPB7 (COG1095), RPB9 (COG1594), RPB11 (COG1761), RPC10 (COG1996)
